# Cytoskeleton organisation > microtubular network > microtubule Tubulin heterodimer formation > Augmin gamma-Tubulin Ring Complex recruiting complex > component AUG7

Organism: Utricularia gibba
Source: MapMan bin assignment (PLAZA 5.0)

Genes assigned to this bin (1):
- unitig_61.g26200

Identifier: 20.1.2.2.7
Parent bin: Cytoskeleton organisation > microtubular network > microtubule Tubulin heterodimer formation > Augmin gamma-Tubulin Ring Complex recruiting complex
